MapMan bin: Carbohydrate metabolism > mannose metabolism
Species: Lupinus albus
Database: MapMan bin assignment (PLAZA 5.0)
Identifier: 3.6
Parent bin: Carbohydrate metabolism
Child terms with annotated genes: Carbohydrate metabolism > mannose metabolism > phosphomannose isomerase (PMI) (2); Carbohydrate metabolism > mannose metabolism > phosphomannomutase (3); Carbohydrate metabolism > mannose metabolism > aldose 6-phosphate reductase (1); Carbohydrate metabolism > mannose metabolism > phosphosugar phosphatase (2)

Carbohydrate metabolism > mannose metabolism > phosphomannose isomerase (PMI) (2):
Lalb_Chr04g0257481, Lalb_Chr17g0335921

Carbohydrate metabolism > mannose metabolism > phosphomannomutase (3):
Lalb_Chr06g0162361, Lalb_Chr16g0385101, Lalb_Chr02g0142211

Carbohydrate metabolism > mannose metabolism > aldose 6-phosphate reductase (1):
Lalb_Chr19g0139001

Carbohydrate metabolism > mannose metabolism > phosphosugar phosphatase (2):
Lalb_Chr09g0323951, Lalb_Chr16g0379241
